# Protein biosynthesis > ribosome biogenesis > large ribosomal subunit (LSU) > LSU proteome > component uL30

Organism: Oryza sativa Japonica Group
Source: MapMan bin assignment (MapMan store resource 541)

Genes assigned to this bin (3):
- LOC4336914 (large ribosomal subunit protein uL30x)
- LOC4345009 (large ribosomal subunit protein uL30x)
- LOC4346195 (large ribosomal subunit protein uL30z)

Identifier: 17.1.2.1.32
Parent bin: Protein biosynthesis > ribosome biogenesis > large ribosomal subunit (LSU) > LSU proteome
